Biosynthesis of enediyne antibiotics - Achromobacter xylosoxidans A8
KEGG pathway axy01059
Organism: Achromobacter xylosoxidans A8 (Prokaryotes > Bacteria > Betaproteobacteria > Achromobacter)
Derived from the reference map by orthology, which does not show that the pathway is active here.
Class: Metabolism > Metabolism of terpenoids and polyketides

Genes
* AXYL_03155: alpha/beta hydrolase fold family protein 9 [K21159]
